Arginine biosynthesis in Quatrionicoccus australiensis D9

Genome GCF_020510525.1 (Betaproteobacteria); 11 of 12 orthologous groups present.

- ArgA, N-acetylglutamate synthase (COG1246; EC 2.3.1.1): KI612_RS03280 (WP_226442412.1, 439 aa), KI612_RS07165 (WP_226443130.1, 151 aa)
  L-glutamate + acetyl-CoA = N-acetyl-L-glutamate + CoA + H(+)
- ArgJ, Glutamate N-acetyltransferase (ornithine transacetylase) (COG1364; EC 2.3.1.1;EC 2.3.1.35): KI612_RS16855 (WP_226441219.1, 408 aa)
  L-glutamate + acetyl-CoA = N-acetyl-L-glutamate + CoA + H(+); N(2)-acetyl-L-ornithine + L-glutamate = N-acetyl-L-glutamate + L-ornithine
- ArgB, N-acetylglutamate kinase (COG0548; EC 2.7.2.8): KI612_RS03280 (WP_226442412.1, 439 aa), KI612_RS03545 (WP_226442463.1, 295 aa)
  N-acetyl-L-glutamate + ATP = N-acetyl-L-glutamyl 5-phosphate + ADP
- ArgC, N-acetyl-gamma-glutamylphosphate reductase (COG0002; EC 1.2.1.38): KI612_RS09320 (WP_226443818.1, 316 aa)
  N-acetyl-L-glutamate 5-semialdehyde + phosphate + NADP(+) = N-acetyl-L-glutamyl 5-phosphate + NADPH + H(+)
- ArgD, Acetylornithine aminotransferase (COG4992; EC 2.6.1.11;EC 2.6.1.17): KI612_RS06430 (WP_226442991.1, 390 aa), KI612_RS13595 (WP_226440616.1, 393 aa)
  N(2)-acetyl-L-ornithine + 2-oxoglutarate = N-acetyl-L-glutamate 5-semialdehyde + L-glutamate; N-succinyl-(2S,6S)-2,6-diaminopimelate + 2-oxoglutarate = (S)-2-succinylamino-6-oxoheptanedioate + L-glutamate
- ArgE, Acetylornithine deacetylase (COG0624; EC 3.5.1.16): KI612_RS12720 (WP_226440451.1, 379 aa)
  N(2)-acetyl-L-ornithine + H2O = L-ornithine + acetate
- CarA, Carbamoylphosphate synthase small subunit (COG0505; EC 6.3.5.5): KI612_RS15635 (WP_226444270.1, 382 aa)
  hydrogencarbonate + L-glutamine + 2 ATP + H2O = carbamoyl phosphate + L-glutamate + 2 ADP + phosphate + 2 H(+)
- CarB, Carbamoylphosphate synthase large subunit (COG0458; EC 6.3.5.5): KI612_RS15630 (WP_226440991.1, 1068 aa)
  hydrogencarbonate + L-glutamine + 2 ATP + H2O = carbamoyl phosphate + L-glutamate + 2 ADP + phosphate + 2 H(+)
- ArgF, Ornithine carbamoyltransferase (COG0078; EC 2.1.3.3): KI612_RS06435 (WP_226442992.1, 306 aa)
  carbamoyl phosphate + L-ornithine = L-citrulline + phosphate + H(+)
- ArgG, Argininosuccinate synthase (COG0137; EC 6.3.4.5): KI612_RS06440 (WP_226442993.1, 446 aa)
  L-citrulline + L-aspartate + ATP = 2-(N(omega)-L-arginino)succinate + AMP + diphosphate + H(+)
- ArgH, Argininosuccinate lyase (COG0165; EC 4.3.2.1): KI612_RS02915 (WP_226442339.1, 462 aa)
  2-(N(omega)-L-arginino)succinate = fumarate + L-arginine
Not found in this genome: ArgD (COG0160)
